Pathway: Glutathione metabolism - Streptomyces hundungensis
KEGG pathway shun00480
Organism: Streptomyces hundungensis (Prokaryotes > Bacteria > Actinomycetota > Streptomyces)
Derived from the reference map by orthology, which does not show that the pathway is active here.
Class: Metabolism > Metabolism of other amino acids

Reactions:
- L-Glutamate => gamma-L-Glutamyl-L-cysteine. ATP + L-Glutamate + L-Cysteine <=> ADP + Orthophosphate + gamma-L-Glutamyl-L-cysteine (R00894, EC 6.3.2.2). Catalysed by glutamate---cysteine ligase: egtA (DWB77_01276); glutamate---cysteine ligase / carboxylate-amine ligase: DWB77_00619, ybdK_1 (DWB77_01085), ybdK_2 (DWB77_06738), DWB77_07081.
- 5-Oxoproline => L-Glutamate. ATP + 5-Oxoproline + 2 H2O <=> ADP + Orthophosphate + L-Glutamate (R00251, EC 3.5.2.9). Catalysed by 5-oxoprolinase (ATP-hydrolysing) subunit A: DWB77_06342.
- Glutathione => Glutathione disulfide. Hydrogen peroxide + 2 Glutathione <=> Glutathione disulfide + 2 H2O (R00274, EC 1.11.1.9). Catalysed by glutathione peroxidase: gpx1 (DWB77_06500).
- Glutathione => Cys-Gly + L-Glutamate. Glutathione + H2O <=> Cys-Gly + L-Glutamate (R00494, EC 3.4.19.13). Catalysed by gamma-glutamyltranspeptidase / glutathione hydrolase: ggt (DWB77_01645).
- Cys-Gly => Glycine + L-Cysteine. Cys-Gly + H2O <=> L-Cysteine + Glycine (R00899, EC 3.4.11.1, 3.4.11.2). Catalysed by leucyl aminopeptidase: pepA (DWB77_05547); aminopeptidase N: pepN_7 (DWB77_05048), pepN_8 (DWB77_05055), pepN_9 (DWB77_05727).
- Glutathione + L-Amino acid => (5-L-Glutamyl)-L-amino acid + Cys-Gly. Glutathione + L-Amino acid <=> Cys-Gly + (5-L-Glutamyl)-L-amino acid (R01262, EC 2.3.2.2). Catalysed by gamma-glutamyltranspeptidase / glutathione hydrolase: ggt.
- R-S-Glutathione => R-S-Cysteinylglycine + L-Glutamate. R-S-Glutathione + H2O <=> R-S-Cysteinylglycine + L-Glutamate (R03916, EC 2.3.2.2). Catalysed by gamma-glutamyltranspeptidase / glutathione hydrolase: ggt.
- R-S-Cysteinylglycine => S-Substituted L-cysteine + Glycine. R-S-Cysteinylglycine + H2O <=> S-Substituted L-cysteine + Glycine (R04951, EC 3.4.11.1, 3.4.11.2). Catalysed by leucyl aminopeptidase: pepA; aminopeptidase N: pepN_7, pepN_8, pepN_9.
- NADP+ => NADPH. Isocitrate + NADP+ <=> 2-Oxoglutarate + CO2 + NADPH + H+ (R00267, EC 1.1.1.42). Catalysed by isocitrate dehydrogenase: icd (DWB77_06616).
- NADP+ => NADPH. 6-Phospho-D-gluconate + NADP+ <=> D-Ribulose 5-phosphate + CO2 + NADPH + H+ (R01528, EC 1.1.1.44). Catalysed by 6-phosphogluconate dehydrogenase: gndA (DWB77_01330), DWB77_03913.
- NADP+ => NADPH. beta-D-Glucose 6-phosphate + NADP+ <=> D-Glucono-1,5-lactone 6-phosphate + NADPH + H+ (R02736, EC 1.1.1.363, 1.1.1.49). Catalysed by glucose-6-phosphate 1-dehydrogenase: zwf2 (DWB77_05805).
- L-Ornithine => Putrescine. L-Ornithine <=> Putrescine + CO2 (R00670, EC 4.1.1.17). Catalysed by ornithine decarboxylase: ldc (DWB77_02652).
- Putrescine => Spermidine. S-Adenosylmethioninamine + Putrescine <=> 5'-Methylthioadenosine + Spermidine (R01920, EC 2.5.1.16). Catalysed by spermidine synthase: speE_2 (DWB77_04131).
- Cadaverine => Aminopropylcadaverine. S-Adenosylmethioninamine + Cadaverine <=> 5'-Methylthioadenosine + Aminopropylcadaverine (R08359, EC 2.5.1.16). Catalysed by spermidine synthase: speE_2.
